A KEGG organism pathway
Organism: Streptomyces californicus (Prokaryotes > Bacteria > Actinomycetota > Streptomyces)
Projected from a reference pathway through KEGG orthologs, so not all of it need apply to this organism.
Only part of this genome's gene assignments is listed here.

Reactions
  Chorismate <=> Isochorismate (R01717, EC 5.4.4.2). Catalysed by isochorismate synthase: dhbC (I6J39_01055).
  (2S,3S)-2,3-Dihydro-2,3-dihydroxybenzoate => 2,3-Dihydroxybenzoate. (2S,3S)-2,3-Dihydro-2,3-dihydroxybenzoate + NAD+ <=> 2,3-Dihydroxybenzoate + NADH + H+ (R01505, EC 1.3.1.28). Catalysed by 2,3-dihydro-2,3-dihydroxybenzoate dehydrogenase: I6J39_01050.
  2,3-Dihydroxybenzoate => Enterochelin. 6 ATP + 3 2,3-Dihydroxybenzoate + 3 L-Serine <=> Enterochelin + 6 AMP + 6 Diphosphate (R07644, EC 6.3.2.14). Catalysed by enterobactin synthetase component D / holo-[acyl-carrier protein] synthase: I6J39_32480; 2,3-dihydroxybenzoate---[aryl-carrier protein] ligase: I6J39_01060.

Other genes on the map
  I6J39_01025: amino acid adenylation domain-containing protein [K04780; EC 6.2.1.66]

Name of this pathway: Biosynthesis of siderophore group nonribosomal peptides - Streptomyces californicus
KEGG pathway scal01053
Class: Metabolism > Metabolism of terpenoids and polyketides
